Fructose and mannose metabolism in Corynebacterium bouchesdurhonense DSM 100846
Subsystem of AGORA2 Corynebacterium bouchesdurhonense DSM 100846, a genome-scale metabolic model of Corynebacterium bouchesdurhonense DSM 100846, version 2.01. It holds 3 reactions and 4 genes.

1. D-Fructose 1-Phosphate D-Glyceraldehyde-3-Phosphate-Lyase, EC 4.1.2.13
   D-Fructose 1-phosphate ⇌ Dihydroxyacetone phosphate + D-Glyceraldehyde  (cytosol)
   Genes: BN4252_RS00120

2. Phosphomannomutase, EC 5.4.2.8
   D-Mannose 1-phosphate ⇌ D-Mannose 6-phosphate  (cytosol)
   Genes: BN4252_RS01885 or BN4252_RS09510

3. Mannose-6-Phosphate Isomerase, EC 5.3.1.8
   D-Mannose 6-phosphate ⇌ D-Fructose 6-phosphate  (cytosol)
   Genes: BN4252_RS09520